# Methane metabolism - Phyllobacterium meliloti
KEGG pathway pmel00680
Organism: Phyllobacterium meliloti (Prokaryotes > Bacteria > Alphaproteobacteria > Phyllobacterium)
Projected from a reference pathway through KEGG orthologs, so not all of it need apply to this organism.
Only part of this genome's gene assignments is listed here.
Class: Metabolism > Energy metabolism

[Serine biosynthesis, glycerate-3P => serine (module M00020, complete in this genome)]
Step 1: 3-Phospho-D-glycerate => 3-Phosphonooxypyruvate. 3-Phospho-D-glycerate + NAD+ <=> 3-Phosphonooxypyruvate + NADH + H+ (R01513, EC 1.1.1.95). Catalysed by D-3-phosphoglycerate dehydrogenase / 2-oxoglutarate reductase: serA (LLE53_017255).
Step 2: 3-Phosphonooxypyruvate => O-Phospho-L-serine. O-Phospho-L-serine + 2-Oxoglutarate <=> 3-Phosphonooxypyruvate + L-Glutamate (R04173, EC 2.6.1.52). Catalysed by phosphoserine aminotransferase: LLE53_017250.
Step 3: O-Phospho-L-serine => L-Serine. O-Phospho-L-serine + H2O <=> L-Serine + Orthophosphate (R00582, EC 3.1.3.3). Catalysed by phosphoserine phosphatase: serB (LLE53_002435).

[Formaldehyde assimilation, xylulose monophosphate pathway (module M00344, partly present)]
Step 1: Formaldehyde => Glycerone. Reaction R01440.
Step 2: Glycerone => Glycerone phosphate. Reaction R01011.
Step 3: Glycerone phosphate <=> D-Fructose 1,6-bisphosphate. D-Fructose 1,6-bisphosphate <=> Glycerone phosphate + D-Glyceraldehyde 3-phosphate (R01068, EC 4.1.2.13). Catalysed by fructose-bisphosphate aldolase, class I: LLE53_016805; fructose-bisphosphate aldolase, class II: fba (LLE53_018615).
Step 4: D-Fructose 1,6-bisphosphate => D-Fructose 6-phosphate. D-Fructose 1,6-bisphosphate + H2O <=> D-Fructose 6-phosphate + Orthophosphate (R00762, EC 3.1.3.11). Catalysed by fructose-1,6-bisphosphatase I: LLE53_018630; fructose-1,6-bisphosphatase II / sedoheptulose-1,7-bisphosphatase: glpX (LLE53_005080).

[Further reactions]
- Glycine => L-Serine. 5,10-Methylenetetrahydrofolate + Glycine + H2O <=> Tetrahydrofolate + L-Serine (R00945, EC 2.1.2.1). Catalysed by glycine hydroxymethyltransferase: LLE53_008050.
- 2-Phospho-D-glycerate <=> Phosphoenolpyruvate. 2-Phospho-D-glycerate <=> Phosphoenolpyruvate + H2O (R00658, EC 4.2.1.11). Catalysed by enolase 1/2/3: eno (LLE53_006565).
- Oxaloacetate => (S)-Malate. (S)-Malate + NAD+ <=> Oxaloacetate + NADH + H+ (R00342, EC 1.1.1.37). Catalysed by malate dehydrogenase: mdh (LLE53_015610).
- Formylmethanofuran => 5-Formyl-5,6,7,8-tetrahydromethanopterin. Formylmethanofuran + 5,6,7,8-Tetrahydromethanopterin <=> Methanofuran + 5-Formyl-5,6,7,8-tetrahydromethanopterin (R03390, EC 2.3.1.101). Catalysed by formylmethanofuran--tetrahydromethanopterin N-formyltransferase: fhcD (LLE53_018390).
- 5-Formyl-5,6,7,8-tetrahydromethanopterin <=> 5,10-Methenyltetrahydromethanopterin. 5,10-Methenyltetrahydromethanopterin + H2O <=> 5-Formyl-5,6,7,8-tetrahydromethanopterin + H+ (R03464, EC 3.5.4.27). Catalysed by methenyltetrahydromethanopterin cyclohydrolase: mch (LLE53_018425).
- Acetate <=> Acetyl-CoA. ATP + Acetate + CoA <=> AMP + Diphosphate + Acetyl-CoA (R00235, EC 6.2.1.1). Catalysed by acetyl-CoA synthetase: acs (LLE53_016085).
- (2R)-3-Sulfolactate => 3-Sulfopyruvate. (2R)-3-Sulfolactate + NAD+ <=> 3-Sulfopyruvate + NADH + H+ (R07136, EC 1.1.1.37). Catalysed by malate dehydrogenase: mdh.
- Trimethylamine => 2-(Methylthio)ethanesulfonate. Trimethylamine + Coenzyme M <=> 2-(Methylthio)ethanesulfonate + Dimethylamine (R09124, EC 2.1.1.250). Catalysed by trimethylamine---corrinoid protein Co-methyltransferase: LLE53_002805.
- L-Serine => 5,10-Methylenetetrahydromethanopterin. L-Serine + 5,6,7,8-Tetrahydromethanopterin <=> 5,10-Methylenetetrahydromethanopterin + Glycine + H2O (R09099, EC 2.1.2.1). Catalysed by glycine hydroxymethyltransferase: LLE53_008050.
- Formate => CO2. Formate + NAD+ <=> H+ + CO2 + NADH (R00519, EC 1.17.1.9). Catalysed by formate dehydrogenase major subunit: fdhF (LLE53_011060).
- Formaldehyde => Formate. Formaldehyde + NAD+ + H2O <=> Formate + NADH + H+ (R00604, EC 1.2.1.46). Catalysed by glutathione-independent formaldehyde dehydrogenase: fdhA (LLE53_019740).
- S-(Hydroxymethyl)glutathione => S-Formylglutathione. S-(Hydroxymethyl)glutathione + NAD+ <=> S-Formylglutathione + NADH + H+ (R06983, EC 1.1.1.284). Catalysed by S-(hydroxymethyl)glutathione dehydrogenase / alcohol dehydrogenase: LLE53_013280.
- S-Formylglutathione => Formate. S-Formylglutathione + H2O <=> Formate + Glutathione (R00527, EC 3.1.2.12). Catalysed by S-formylglutathione hydrolase: fghA (LLE53_013265).
- 5,6,7,8-Tetrahydromethanopterin + Formaldehyde => 5,10-Methylenetetrahydromethanopterin. 5,6,7,8-Tetrahydromethanopterin + Formaldehyde <=> 5,10-Methylenetetrahydromethanopterin + H2O (R08058, EC 4.2.1.147). Catalysed by 5,6,7,8-tetrahydromethanopterin hydro-lyase: fae (LLE53_018440), fae (LLE53_021700).

[Modules complete in this genome]
- Serine biosynthesis, glycerate-3P => serine (M00020)
